Organism: Maridesulfovibrio hydrothermalis AM13 = DSM 14728. Proteins placed by automatic annotation (unreviewed entries).

Sub-pathway: S-methyl-5-thio-alpha-D-ribose 1-phosphate from S-methyl-5'-thioadenosine (hydrolase route)
Step 1 of 2: adenosylhomocysteine nucleosidase (EC 3.2.2.9); methylthioadenosine nucleosidase (EC 3.2.2.16). Genes: mtnN (DESAM_20805, L0RA47)
  S-methyl-5'-thioadenosine + H2O = 5-(methylsulfanyl)-D-ribose + adenine [RHEA:13617]
  S-adenosyl-L-homocysteine + H2O = S-(5-deoxy-D-ribos-5-yl)-L-homocysteine + adenine [RHEA:17805]
  5'-deoxyadenosine + H2O = 5-deoxy-D-ribose + adenine [RHEA:29859]

Sub-pathway: L-methionine from S-methyl-5-thio-alpha-D-ribose 1-phosphate
Step 1 of 6: S-methyl-5-thioribose-1-phosphate isomerase (EC 5.3.1.23). Genes: mtnA (DESAM_21722, L0RB72)
  5-(methylsulfanyl)-alpha-D-ribose 1-phosphate = 5-(methylsulfanyl)-D-ribulose 1-phosphate [RHEA:19989]

Pathway: L-methionine biosynthesis via salvage pathway (amino-acid biosynthesis) in Maridesulfovibrio hydrothermalis AM13 = DSM 14728.
